Organism: Treponema peruense. Proteins placed by automatic annotation (unreviewed entries).

Sub-pathway: D-alanine from L-alanine
Step 1 of 1: alanine racemase (EC 5.1.1.1). Genes: alr (IWA51_06540, A0A7T3RBB7)
  L-alanine = D-alanine [RHEA:20249]

Pathway: D-alanine biosynthesis (amino-acid biosynthesis) in Treponema peruense.
